A KEGG organism pathway
Organism: Isoptericola dokdonensis (Prokaryotes > Bacteria > Actinomycetota > Isoptericola)
The steps and any description are KEGG's general ones. This genome's genes are matched to them by orthology.

Reaction sequence 1 (genes listed for only part of it)
Step 1: Pyruvate => (R)-2-Methylmalate. Reaction R07399. No gene is listed for this step.
Step 2: (R)-2-Methylmalate <=> 2-Methylmaleate. (R)-2-Methylmalate <=> 2-Methylmaleate + H2O (R03896, EC 4.2.1.35). Catalysed by 3-isopropylmalate/(R)-2-methylmalate dehydratase large subunit: leuC (I598_0098); 3-isopropylmalate/(R)-2-methylmalate dehydratase small subunit: leuD (I598_0099).
Step 3: 2-Methylmaleate <=> D-erythro-3-Methylmalate. 2-Methylmaleate + H2O <=> D-erythro-3-Methylmalate (R03898, EC 4.2.1.35). Catalysed by 3-isopropylmalate/(R)-2-methylmalate dehydratase large subunit: leuC; 3-isopropylmalate/(R)-2-methylmalate dehydratase small subunit: leuD.
Step 4: D-erythro-3-Methylmalate <=> 2-Oxobutanoate. 2-Oxobutanoate + CO2 + NADH + H+ <=> D-erythro-3-Methylmalate + NAD+ (R00994, EC 1.1.1.85). Catalysed by 3-isopropylmalate dehydrogenase: leuB (I598_0065).

Further reactions
- Pyruvate => (S)-2-Acetolactate. (S)-2-Acetolactate + CO2 <=> 2 Pyruvate (R00226, EC 2.2.1.6). Catalysed by acetolactate synthase I/II/III large subunit: ilvB1 (I598_0059); acetolactate synthase I/III small subunit: ilvH (I598_0060).
- Itaconate <=> Itaconyl-CoA. ATP + Itaconate + CoA <=> ADP + Orthophosphate + Itaconyl-CoA (R02404, EC 6.2.1.5). Catalysed by succinyl-CoA synthetase alpha subunit: sucD (I598_1507); succinyl-CoA synthetase beta subunit: sucC (I598_1508).

This pathway is C5-Branched dibasic acid metabolism - Isoptericola dokdonensis.
KEGG pathway ido00660
Class: Metabolism > Carbohydrate metabolism
